A KEGG organism pathway
Organism: Aliivibrio wodanis (Prokaryotes > Bacteria > other Gammaproteobacteria > Aliivibrio)
The steps and any description are KEGG's general ones. This genome's genes are matched to them by orthology.

## Reaction sequence 1
(1) D-Galactose <=> alpha-D-Galactose (R10619, EC 5.1.3.3). Catalysed by aldose 1-epimerase: galM (AWOD_II_0356).
(2) alpha-D-Galactose => alpha-D-Galactose 1-phosphate. ATP + alpha-D-Galactose <=> ADP + alpha-D-Galactose 1-phosphate (R01092, EC 2.7.1.6). Catalysed by galactokinase: galK (AWOD_II_0355).
(3) alpha-D-Galactose 1-phosphate + UDP-glucose <=> UDP-alpha-D-galactose + D-Glucose 1-phosphate. UDP-glucose + alpha-D-Galactose 1-phosphate <=> D-Glucose 1-phosphate + UDP-alpha-D-galactose (R00955, EC 2.7.7.12). Catalysed by UDPglucose--hexose-1-phosphate uridylyltransferase: galT (AWOD_II_0354).
(4) UDP-alpha-D-galactose <=> UDP-glucose. UDP-glucose <=> UDP-alpha-D-galactose (R00291, EC 5.1.3.2). Catalysed by UDP-glucose 4-epimerase: galE (AWOD_II_0353), AWOD_I_2474.

## Further reactions
* D-Tagatose 6-phosphate <=> D-Tagatose 1,6-bisphosphate. D-Tagatose 6-phosphate + ATP <=> D-Tagatose 1,6-bisphosphate + ADP (R03236, EC 2.7.1.11). Catalysed by 6-phosphofructokinase 1: pfkA (AWOD_I_0260).
* D-Tagatose 6-phosphate <=> D-Tagatose 1,6-bisphosphate. CTP + D-Tagatose 6-phosphate <=> CDP + D-Tagatose 1,6-bisphosphate (R03237, EC 2.7.1.11). Catalysed by 6-phosphofructokinase 1: pfkA.
* D-Tagatose 6-phosphate <=> D-Tagatose 1,6-bisphosphate. UTP + D-Tagatose 6-phosphate <=> UDP + D-Tagatose 1,6-bisphosphate (R03238, EC 2.7.1.11). Catalysed by 6-phosphofructokinase 1: pfkA.
* D-Tagatose 6-phosphate <=> D-Tagatose 1,6-bisphosphate. ITP + D-Tagatose 6-phosphate <=> IDP + D-Tagatose 1,6-bisphosphate (R03239, EC 2.7.1.11). Catalysed by 6-phosphofructokinase 1: pfkA.
* Lactose => alpha-D-Glucose + D-Galactose. Lactose + H2O <=> alpha-D-Glucose + D-Galactose (R01678, EC 3.2.1.23). Catalysed by evolved beta-galactosidase subunit alpha: ebgA (AWOD_II_0351); evolved beta-galactosidase subunit beta: ebgC (AWOD_II_0350).
* alpha-D-Galactosyl-(1->3)-1D-myo-inositol <=> D-Galactose + myo-Inositol. alpha-D-Galactosyl-(1->3)-1D-myo-inositol + H2O <=> myo-Inositol + D-Galactose (R01194, EC 3.2.1.22). Catalysed by alpha-galactosidase: AWOD_II_0316.
* Raffinose => Sucrose. Raffinose + H2O <=> D-Galactose + Sucrose (R01103, EC 3.2.1.22). Catalysed by alpha-galactosidase: AWOD_II_0316.
* Sucrose => D-Glucose + D-Fructose. Sucrose + H2O <=> D-Fructose + D-Glucose (R00801, EC 3.2.1.10, 3.2.1.26). Catalysed by oligo-1,6-glucosidase: AWOD_II_0815; beta-fructofuranosidase: AWOD_II_1089.
* Raffinose => Melibiose. Raffinose + H2O <=> Melibiose + D-Fructose (R02410, EC 3.2.1.26). Catalysed by beta-fructofuranosidase: AWOD_II_1089.
* Melibiose => D-Galactose + D-Glucose. Melibiose + H2O <=> D-Galactose + D-Glucose (R01101, EC 3.2.1.22). Catalysed by alpha-galactosidase: AWOD_II_0316.
* Stachyose => D-Galactose + Raffinose. Stachyose + H2O <=> Raffinose + D-Galactose (R03634, EC 3.2.1.22). Catalysed by alpha-galactosidase: AWOD_II_0316.
* Stachyose => D-Gal alpha 1->6D-Gal alpha 1->6D-Glucose. Stachyose + H2O <=> D-Gal alpha 1->6D-Gal alpha 1->6D-Glucose + D-Fructose (R03635, EC 3.2.1.26). Catalysed by beta-fructofuranosidase: AWOD_II_1089.
* D-Gal alpha 1->6D-Gal alpha 1->6D-Glucose => Melibiose + D-Galactose. D-Gal alpha 1->6D-Gal alpha 1->6D-Glucose + H2O <=> D-Galactose + Melibiose (R05549, EC 3.2.1.22). Catalysed by alpha-galactosidase: AWOD_II_0316.
* D-Glucose 1-phosphate <=> UDP-glucose. UTP + D-Glucose 1-phosphate <=> Diphosphate + UDP-glucose (R00289, EC 2.7.7.9). Catalysed by UTP--glucose-1-phosphate uridylyltransferase: galU (AWOD_I_2331).
* D-Glucose 1-phosphate <=> alpha-D-Glucose 6-phosphate (R00959, EC 5.4.2.2). Catalysed by phosphoglucomutase: pgm (AWOD_I_0783).
* 3-beta-D-Galactosyl-sn-glycerol <=> Glycerol + D-Galactose. 3-beta-D-Galactosyl-sn-glycerol + H2O <=> D-Galactose + Glycerol (R01104, EC 3.2.1.22). Catalysed by alpha-galactosidase: AWOD_II_0316.
* Epimelibiose <=> D-Mannose + D-Galactose. Epimelibiose + H2O <=> D-Mannose + D-Galactose (R01329, EC 3.2.1.22). Catalysed by alpha-galactosidase: AWOD_II_0316.
* Melibiitol <=> D-Sorbitol + D-Galactose. Melibiitol + H2O <=> D-Sorbitol + D-Galactose (R02926, EC 3.2.1.22). Catalysed by alpha-galactosidase: AWOD_II_0316.

Name of this pathway: Galactose metabolism - Aliivibrio wodanis
KEGG pathway awd00052
Class: Metabolism > Carbohydrate metabolism

## Modules complete in this genome
* Galactose degradation, Leloir pathway, galactose => alpha-D-glucose-1P (M00632)
* UDP-Gal biosynthesis, Gal => UDP-Gal (M00554)
